Urate degradation in Ficedula albicollis

Class: Purine metabolism. Proteins placed by automatic annotation (unreviewed entries).

Sub-pathway: (S)-allantoin from urate
Step 1 of 3: factor independent urate hydroxylase (EC 1.7.3.3). Genes: LOC101806442 (U3JU21)
  urate + O2 + H2O = 5-hydroxyisourate + H2O2 [RHEA:21368]
